MapMan bin: Cell cycle organisation > mitosis and meiosis > chromosome segregation > centromere assembly and maintenance > chromosome passenger complex (CPC) > component BORR
Species: Miscanthus sinensis
Database: MapMan bin assignment (PLAZA 5.0)
Identifier: 13.3.2.2.1.3
Parent bin: Cell cycle organisation > mitosis and meiosis > chromosome segregation > centromere assembly and maintenance > chromosome passenger complex (CPC)

Genes assigned to this bin (2):
- Misin07G526400
- Misin08G311100
